# Gastric cancer - Gracilinanus agilis (agile gracile opossum)
KEGG pathway gas05226
Organism: Gracilinanus agilis (agile gracile opossum) (Eukaryotes > Animals > Mammals > Didelphimorphia)
Genes are placed on KEGG's reference pathway by orthology. The organism may not use every step.
Class: Human Diseases > Cancer: specific types

Gastric cancer (GC) is one of the world's most common cancers. According to Lauren's histological classification gastric cancer is divided into two distinct histological groups - the intestinal and diffuse types. Several genetic changes have been identified in intestinal-type GC. The intestinal metaplasia is characterized by mutations in p53 gene, reduced expression of retinoic acid receptor beta (RAR-beta) and hTERT expression. Gastric adenomas furthermore display mutations in the APC gene, reduced p27 expression and cyclin E amplification. In addition, amplification and overexpression of c-ErbB2, reduced TGF-beta receptor type I (TGFBRI) expression and complete loss of p27 expression are commonly observed in more advanced GC. The main molecular changes observed in diffuse-type GCs include loss of E-cadherin function by mutations in CDH1 and amplification of MET and FGFR2F.

Interactions and regulation (reference wiring, genes placed by orthology)
- Key: -> activation, -| inhibition, => induced expression, =| repressed expression, --- binding, -+- dissociation, ..> indirect effect, -/- lost interaction, ... state change.
- CDX2 => MUC2; CDH17; REG4/123252865 [REG4]; ABCB1/123249803 [ABCB1]
- CDX2 =| SHH
- WNT1 group (WNT1, WNT2B, WNT2, WNT3, WNT3A, WNT4, WNT5A, WNT5B, WNT6, WNT7A, WNT7B, WNT8A, WNT8B, WNT9B, WNT9A, WNT10A, WNT10B, WNT11, WNT16) -> the complex of LRP6/LRP5 + FZD7 group (FZD7, FZD1, FZD2, FZD3, FZD4, FZD5, FZD8, FZD6, FZD9, FZD10, 123233407 [FZD3])
- FZD7 group -> DVL1/DVL2/DVL3
- DVL1/DVL2/DVL3 --- 123234296 [FRAT1]/123234297 [FRAT2]
- DVL1/DVL2/DVL3 -| GSK3B
- the complex of AXIN1/AXIN2 + APC/APC2 + GSK3B -| the complex of CSNK1A1 group (CSNK1A1, 123240010 [CSNK1A], 123251578 [CSNK1A], 123253662 [CSNK1A], 123253670 [CSNK1A], 123253674 [CSNK1A], 123253910 [CSNK1A], 123254116 [CSNK1A], 123255769 [CSNK1A]) + CTNNB1 (phosphorylation)
- CTNNB1 -> TCF7/TCF7L1/TCF7L2
- TCF7/TCF7L1/TCF7L2 => MYC
- Retinoate/9-cis-Retinoic acid -> the complex of RARB + RXRA/RXRB/RXRG (missing interaction)
- TP53 -/- CDKN1A; GADD45B/GADD45G/GADD45A; BAX; BAK1; DDB2/123253673 [DDB2]; POLK
- EGF -> the complex of ERBB2 + EGFR
- the complex of ERBB2 + EGFR -> SHC1 group (SHC1, SHC2, SHC3, SHC4); PIK3CD group (PIK3CD, PIK3CB, PIK3CA, PIK3R1, 123256513 [PIK3R1_2_3], 123256515 [PIK3R1_2_3])
- SHC1 group -> GRB2
- GRB2 -> SOS2/SOS1
- SOS2/SOS1 -> KRAS group (KRAS, NRAS, 123251828 [KRAS], 123232515 [NRAS])
- KRAS group -> ARAF/BRAF/RAF1
- ARAF/BRAF/RAF1 -> MAP2K1/MAP2K2 (phosphorylation)
- MAP2K1/MAP2K2 -> MAPK3/MAPK1 (phosphorylation)
- PIK3CD group -> Phosphatidylinositol-3,4,5-trisphosphate
- Phosphatidylinositol-3,4,5-trisphosphate -> AKT1/AKT2/AKT3
- AKT1/AKT2/AKT3 -> MTOR (indirect effect)
- AKT1/AKT2/AKT3 -| TP53 (phosphorylation)
- TP53 -| BCL2
- MTOR -> RPS6KB1/RPS6KB2
- TERT -> DNA
- TGFB1/TGFB2/TGFB3 -> the complex of TGFBR1 + TGFBR2
- the complex of TGFBR1 + TGFBR2 -/- SMAD2/SMAD3
- SMAD2/SMAD3 --- SMAD4/123253784 [SMAD4]/123254358 [SMAD4]
- SMAD2/SMAD3 => 123231247 [CDKN2B]/123231248 [CDKN2B]; CDKN1A (missing interaction)
- CDKN1B -| the complex of CCNE1 group (CCNE1, CCNE2, 123246605 [CCNE], 123251985 [CCNE]) + CDK2 (missing interaction)
- the complex of CCNE1 group + CDK2 phosphorylates RB1
- RB1 -+- E2F1/E2F3
- CDH1 --- CTNNA2/CTNNA3/CTNNA1; JUP
- CDH1 --- CTNNB1 (missing interaction)
- HGF -> MET
- MET -> GRB2; GAB1
- GAB1 -> PIK3CD group
- AKT1/AKT2/AKT3 -| GSK3B
- FGF1 group (FGF1, FGF2, FGF10, FGF22, FGF18, FGF17, FGF8, FGF7, FGF9, FGF6, FGF3, FGF5, FGF20, FGF16, FGF19, FGF21, FGF23, 123255090 [FGF]) -> FGFR2
- FGFR2 -> GRB2; GAB1
- TERT -> DNA
- TP53 => CDKN1A; GADD45B/GADD45G/GADD45A; BAX; BAK1; DDB2/123253673 [DDB2]; POLK (missing interaction)

Genes
- WNT2B (123247175): protein Wnt-2b [K00182]
- WNT2 (123249353): protein Wnt-2 [K00182]
- WNT3 (123247288): proto-oncogene Wnt-3 [K00312]
- WNT3A (123247916): protein Wnt-3a [K00312]
- WNT4 (123241007): protein Wnt-4 [K00408]
- WNT5A (123246628): protein Wnt-5a [K00444]
- WNT5B (123248652): protein Wnt-5b [K00444]
- WNT6 (123241934): protein Wnt-6 [K00445]
- WNT7A (123230733): protein Wnt-7a [K00572]
- WNT7B (123249395): protein Wnt-7b [K00572]
- WNT8A (123235661): protein Wnt-8a [K00714]
- WNT8B (123236479): protein Wnt-8b [K00714]
- PIK3CD (123240288): phosphatidylinositol 4,5-bisphosphate 3-kinase catalytic subunit delta isoform [K00922; EC 2.7.1.153]
- PIK3CB (123242322): phosphatidylinositol 4,5-bisphosphate 3-kinase catalytic subunit beta isoform isoform X1 [K00922; EC 2.7.1.153]
- PIK3CA (123242831): phosphatidylinositol 4,5-bisphosphate 3-kinase catalytic subunit alpha isoform [K00922; EC 2.7.1.153]
- WNT9B (123245481): LOW QUALITY PROTEIN: protein Wnt-9b [K01064]
- WNT9A (123247924): protein Wnt-9a [K01064]
- WNT10A (123240153): protein Wnt-10a [K01357]
- WNT10B (123250246): protein Wnt-10b [K01357]
- WNT11 (123241223): protein Wnt-11 [K01384]
- WNT16 (123249618): protein Wnt-16 [K01558]
- APC (123235937): adenomatous polyposis coli protein [K02085]
- APC2 (123256777): adenomatous polyposis coli protein 2 [K02085]
- CTNNB1 (123250437): catenin beta-1 [K02105]
- AXIN1 (123231357): axin-1 isoform X1 [K02157]
- BAX (123242888): apoptosis regulator BAX isoform X1 [K02159]
- BCL2 (123238254): apoptosis regulator Bcl-2 [K02161]
- CDK2 (123248961): cyclin-dependent kinase 2 isoform X1 [K02206; EC 2.7.11.22]
- FZD2 (123245351): frizzled-2 [K02235]
- FZD3 (123233406): frizzled-3 [K02329]
- 123233407: frizzled 3 [K02329]
- DVL1 (123240119): segment polarity protein dishevelled homolog DVL-1 isoform X1 [K02353]
- DVL2 (123244461): segment polarity protein dishevelled homolog DVL-2 isoform X1 [K02353]
- DVL3 (123244708): segment polarity protein dishevelled homolog DVL-3 isoform X1 [K02353]
- FZD4 (123238807): frizzled-4 [K02354]
- FZD5 (123240104): frizzled-5 [K02375]
- FZD8 (123248970): frizzled-8 [K02375]
- FZD6 (123231917): frizzled-6 [K02376]
- FZD7 (123240083): frizzled-7 [K02432]
- FZD1 (123249797): frizzled-1 [K02432]
- TCF7 (123237636): transcription factor 7 [K02620]
- PIK3R1 (123236876): phosphatidylinositol 3-kinase regulatory subunit alpha isoform X1 [K02649]
- 123256513: phosphoinositide-3-kinase regulatory subunit alpha/beta/delta [K02649]
- 123256515: phosphoinositide-3-kinase regulatory subunit alpha/beta/delta [K02649]
- FZD9 (123247520): frizzled-9 [K02842]
- FZD10 (123255006): frizzled-10 [K02842]
- LRP6 (123250623): low-density lipoprotein receptor-related protein 6 [K03068]
- LRP5 (123252818): low-density lipoprotein receptor-related protein 5 [K03068]
- 123234296: frequently rearranged in advanced T-cell lymphomas 1 [K03069]
- GSK3B (123242376): glycogen synthase kinase-3 beta isoform X1 [K03083; EC 2.7.11.26]
- 123234297: frequently rearranged in advanced T-cell lymphomas 2 [K03096]
- SOS2 (123233974): son of sevenless homolog 2 [K03099]
- SOS1 (123236829): son of sevenless homolog 1 isoform X1 [K03099]
- WNT1 (123250610): LOW QUALITY PROTEIN: proto-oncogene Wnt-1 [K03209]
- POLK (123236709): DNA polymerase kappa [K03511; EC 2.7.7.7]
- EGF (123253141): pro-epidermal growth factor isoform X1 [K04357]
- FGF10 (123231489): fibroblast growth factor 10 [K04358]
- FGF22 (123232273): fibroblast growth factor 22 [K04358]
- FGF18 (123233788): fibroblast growth factor 18 [K04358]
- FGF17 (123234833): fibroblast growth factor 17 isoform X1 [K04358]
- FGF8 (123236241): fibroblast growth factor 8 isoform X1 [K04358]
- FGF7 (123237952): fibroblast growth factor 7 [K04358]
- FGF9 (123240604): fibroblast growth factor 9 [K04358]
- FGF6 (123249682): fibroblast growth factor 6 [K04358]
- FGF3 (123250969): fibroblast growth factor 3 [K04358]
- FGF5 (123251933): fibroblast growth factor 5 [K04358]
- FGF20 (123252000): fibroblast growth factor 20 [K04358]
- FGF16 (123253639): fibroblast growth factor 16 [K04358]
- 123255090: fibroblast growth factor 4-like [K04358]
- EGFR (123247456): epidermal growth factor receptor [K04361; EC 2.7.10.1]
- GRB2 (123245523): growth factor receptor-bound protein 2 [K04364]
- BRAF (123249501): serine/threonine-protein kinase B-raf isoform X1 [K04365; EC 2.7.11.1]
- RAF1 (123239466): RAF proto-oncogene serine/threonine-protein kinase isoform X1 [K04366; EC 2.7.11.1]
- MAP2K1 (123238040): dual specificity mitogen-activated protein kinase kinase 1 [K04368; EC 2.7.12.2]
- MAP2K2 (123243007): dual specificity mitogen-activated protein kinase kinase 2 [K04369; EC 2.7.12.2]
- MAPK3 (123230857): mitogen-activated protein kinase 3 [K04371; EC 2.7.11.24]
- MAPK1 (123245714): mitogen-activated protein kinase 1 isoform X1 [K04371; EC 2.7.11.24]
- MYC (123241543): myc proto-oncogene protein [K04377]
- AXIN2 (123247857): axin-2 [K04385]
- TGFBR2 (123249688): TGF-beta receptor type-2 [K04388; EC 2.7.11.30]
- GADD45B (123232226): growth arrest and DNA damage-inducible protein GADD45 beta [K04402]
- GADD45G (123251065): growth arrest and DNA damage-inducible protein GADD45 gamma [K04402]
- GADD45A (123255768): growth arrest and DNA damage-inducible protein GADD45 alpha isoform X1 [K04402]
- TP53 (123244534): cellular tumor antigen p53 [K04451]
- AKT1 (123237620): RAC-alpha serine/threonine-protein kinase [K04456; EC 2.7.11.1]
- AKT2 (123242998): RAC-beta serine/threonine-protein kinase isoform X1 [K04456; EC 2.7.11.1]
- AKT3 (123247425): RAC-gamma serine/threonine-protein kinase [K04456; EC 2.7.11.1]
- TCF7L1 (123233138): transcription factor 7-like 1 [K04490]
- TCF7L2 (123238173): transcription factor 7-like 2 isoform X1 [K04491]
- SMAD2 (123237729): mothers against decapentaplegic homolog 2 [K04500]
- SMAD4 (123237642): mothers against decapentaplegic homolog 4 [K04501]
- 123253784: mothers against decapentaplegic homolog 4 [K04501]
- 123254358: mothers against decapentaplegic homolog 4 [K04501]
- TGFBR1 (123231024): TGF-beta receptor type-1 [K04674; EC 2.7.11.30]
- 123231247: cyclin-dependent kinase inhibitor 2B [K04685]
- 123231248: cyclin-dependent kinase inhibitor 2B [K04685]
- RPS6KB1 (123245982): ribosomal protein S6 kinase beta-1 isoform X1 [K04688; EC 2.7.11.1]
- RPS6KB2 (123252917): ribosomal protein S6 kinase beta-2 [K04688; EC 2.7.11.1]
- ERBB2 (123245551): receptor tyrosine-protein kinase erbB-2 isoform X1 [K05083; EC 2.7.10.1]
- FGFR2 (123234272): fibroblast growth factor receptor 2 [K05093; EC 2.7.10.1]
- MET (123250354): hepatocyte growth factor receptor [K05099; EC 2.7.10.1]
- HGF (123249991): hepatocyte growth factor [K05460]
- 123249803: ATP-dependent translocase ABCB1-like [K05658; EC 7.6.2.2]
- ABCB1 (123250443): ATP-dependent translocase ABCB1 [K05658; EC 7.6.2.2]
- CDH1 (123236751): cadherin-1 isoform X1 [K05689]
- CTNNA2 (123233098): catenin alpha-2 [K05691]
- CTNNA3 (123234417): catenin alpha-3 [K05691]
- CTNNA1 (123237572): catenin alpha-1 [K05691]
- SHC1 (123244440): SHC-transforming protein 1 isoform X1 [K06279]
- RB1 (123240551): retinoblastoma-associated protein [K06618]
- E2F3 (123240067): transcription factor E2F3 [K06620]
- CDKN1B (123248489): cyclin-dependent kinase inhibitor 1B [K06624]
- CDKN1A (123243800): cyclin-dependent kinase inhibitor 1 [K06625]
- CCNE1 (123235321): G1/S-specific cyclin-E1 [K06626]
- CCNE2 (123240740): G1/S-specific cyclin-E2 [K06626]
- 123246605: G1/S-specific cyclin-E1 [K06626]
- 123251985: G1/S-specific cyclin-E1 [K06626]
- CDH17 (123255021): cadherin 17, LI cadherin [K06811]
- MTOR (123240305): serine/threonine-protein kinase mTOR [K07203; EC 2.7.11.1]
- KRAS (123248684): GTPase KRas isoform X1 [K07827]
- 123251828: GTPase KRas [K07827]
- 123232515: GTPase NRas-like [K07828]
- NRAS (123247194): GTPase NRas [K07828]
- RXRA (123233618): retinoic acid receptor RXR-alpha [K08524]
- RXRB (123247996): retinoid X receptor beta [K08525]
- RXRG (123244000): retinoid X receptor gamma [K08526]
- RARB (123249757): retinoic acid receptor beta [K08528]
- MLH1 (123246738): DNA mismatch repair protein MLH1 [K08734]
- ARAF (123253593): serine/threonine-protein kinase A-Raf isoform X1 [K08845; EC 2.7.11.1]
- CSNK1A1 (123237533): casein kinase I isoform X1 [K08957; EC 2.7.11.1]
- 123240010: casein kinase I-like [K08957; EC 2.7.11.1]
- 123251578: casein kinase I-like [K08957; EC 2.7.11.1]
- 123253662: casein kinase I-like [K08957; EC 2.7.11.1]
- 123253670: casein kinase I-like [K08957; EC 2.7.11.1]
- 123253674: casein kinase I-like [K08957; EC 2.7.11.1]
- 123253910: casein kinase I-like [K08957; EC 2.7.11.1]
- 123254116: casein kinase I-like [K08957; EC 2.7.11.1]
- 123255769: casein kinase I-like [K08957; EC 2.7.11.1]
- GAB1 (123253006): GRB2-associated-binding protein 1 [K09593]
- JUP (123243693): junction plakoglobin [K10056]
- DDB2 (123253069): DNA damage-binding protein 2 [K10140]
- 123253673: DNA damage-binding protein 2 [K10140]
- MUC2 (123252851): mucin-2 [K10955]
- TERT (123252486): telomerase reverse transcriptase [K11126; EC 2.7.7.49]
- SHH (123249854): sonic hedgehog [K11988]
- TGFB1 (123256028): transforming growth factor beta-1 proprotein [K13375]
- TGFB2 (123247856): transforming growth factor beta-2 proprotein [K13376]
- TGFB3 (123235863): transforming growth factor beta-3 proprotein [K13377]
- BAK1 (123243961): bcl-2 homologous antagonist/killer [K14021]
- SHC2 (123256803): SHC-transforming protein 2 [K17447]
- SHC3 (123231336): LOW QUALITY PROTEIN: SHC-transforming protein 3 [K17448]
- SHC4 (123234105): SHC-transforming protein 4 [K17449]
- E2F1 (123235468): transcription factor E2F1 [K17454]
- FGF1 (123235626): fibroblast growth factor 1 isoform X1 [K18496]
- FGF2 (123251436): LOW QUALITY PROTEIN: fibroblast growth factor 2 [K18497]
- CDX2 (123238866): homeobox protein CDX2 [K22234]
- REG4 (123247951): regenerating islet-derived protein 4 [K22244]
- 123252865: regenerating islet-derived protein 4 [K22244]
- FGF23 (123250048): fibroblast growth factor 23 [K22428]
- FGF21 (123256030): fibroblast growth factor 21 isoform X1 [K22429]
- FGF19 (123251095): fibroblast growth factor 19 [K22603]
- SMAD3 (123238038): mothers against decapentaplegic homolog 3 isoform X1 [K23605]
